A KEGG organism pathway
Organism: Sphingomonas piscis (Prokaryotes > Bacteria > Alphaproteobacteria > Sphingomonas)
Genes are placed on KEGG's reference pathway by orthology. The organism may not use every step.

Reactions
* 2,5-Dioxopentanoate => 2-Oxoglutarate. 2,5-Dioxopentanoate + NADP+ + H2O <=> 2-Oxoglutarate + NADPH + H+ (R00264, EC 1.2.1.26). Catalysed by 2,5-dioxopentanoate dehydrogenase: G7077_03975.
* D-Arginine => 5-Guanidino-2-oxopentanoate. D-Arginine + Acceptor + H2O <=> 5-Guanidino-2-oxopentanoate + Ammonia + Reduced acceptor (R11018, EC 1.4.99.6). Catalysed by D-arginine dehydrogenase: G7077_01070.
* L-Alanine <=> D-Alanine (R00401, EC 5.1.1.1). Catalysed by alanine racemase: alr (G7077_11900).
* D-Alanine => D-Alanyl-D-alanine. ATP + 2 D-Alanine <=> ADP + Orthophosphate + D-Alanyl-D-alanine (R01150, EC 6.3.2.4). Catalysed by D-alanine-D-alanine ligase: G7077_10295.
* L-Aspartate <=> D-Aspartate (R00491, EC 5.1.1.13). Catalysed by aspartate racemase: G7077_12580.
* D-Glutamine => D-Glutamate. D-Glutamine + H2O <=> D-Glutamate + Ammonia (R01579, EC 3.5.1.2). Catalysed by phosphoribosylformylglycinamidine synthase subunit PurQ / glutaminase: purQ (G7077_10825).
* D-Glutamate => UDP-N-acetylmuramoyl-L-alanyl-D-glutamate. ATP + UDP-N-acetylmuramoyl-L-alanine + D-Glutamate <=> ADP + Orthophosphate + UDP-N-acetylmuramoyl-L-alanyl-D-glutamate (R02783, EC 6.3.2.9). Catalysed by UDP-N-acetylmuramoylalanine--D-glutamate ligase: murD (G7077_10270).
* L-Glutamate <=> D-Glutamate (R00260, EC 5.1.1.3). Catalysed by glutamate racemase: G7077_00830.
* LL-2,6-Diaminoheptanedioate <=> meso-2,6-Diaminoheptanedioate (R02735, EC 5.1.1.7). Catalysed by diaminopimelate epimerase: G7077_13030.
* meso-2,6-Diaminoheptanedioate => L-Lysine. meso-2,6-Diaminoheptanedioate <=> L-Lysine + CO2 (R00451, EC 4.1.1.20). Catalysed by diaminopimelate decarboxylase: lysA (G7077_04645).

Name of this pathway: D-Amino acid metabolism - Sphingomonas piscis
KEGG pathway spii00470
Class: Metabolism > Metabolism of other amino acids
